Organism: Halopseudomonas phragmitis. Proteins placed by automatic annotation (unreviewed entries).

Sub-pathway: L-seryl-tRNA(Sec) from L-serine and tRNA(Sec)
Step 1 of 1: serine--tRNA ligase (EC 6.1.1.11). Genes: serS (BVH74_13465, A0A1V0B6Z4)
  tRNA(Ser) + L-serine + ATP = L-seryl-tRNA(Ser) + AMP + diphosphate + H(+) [RHEA:12292]
  tRNA(Sec) + L-serine + ATP = L-seryl-tRNA(Sec) + AMP + diphosphate + H(+) [RHEA:42580]

Sub-pathway: selenocysteinyl-tRNA(Sec) from L-seryl-tRNA(Sec) (bacterial route)
Step 1 of 1: L-seryl-tRNA(Sec) selenium transferase (EC 2.9.1.1). Genes: selA (BVH74_16905, A0A1V0B8V8)
  L-seryl-tRNA(Sec) + selenophosphate + H(+) = L-selenocysteinyl-tRNA(Sec) + phosphate [RHEA:22728]

Pathway: selenocysteinyl-tRNA(Sec) biosynthesis (aminoacyl-trna biosynthesis) in Halopseudomonas phragmitis.
